# Taurine and hypotaurine metabolism - Dolosigranulum savutiense
KEGG pathway dst00430
Organism: Dolosigranulum savutiense (Prokaryotes > Bacteria > Bacilli > Dolosigranulum)
Genes are placed on KEGG's reference pathway by orthology. The organism may not use every step.
Only part of this genome's gene assignments is listed here.
Class: Metabolism > Metabolism of other amino acids

Reactions
  Acetyl-CoA <=> Acetyl phosphate. Acetyl-CoA + Orthophosphate <=> CoA + Acetyl phosphate (R00230, EC 2.3.1.8). Catalysed by phosphate acetyltransferase: pta (VUQ06_05260).
  L-Alanine <=> Pyruvate. L-Alanine + NAD+ + H2O <=> Pyruvate + Ammonia + NADH + H+ (R00396, EC 1.4.1.1). Catalysed by alanine dehydrogenase: ald (VUQ06_06840).

Modules complete in this genome
  Phosphate acetyltransferase-acetate kinase pathway, acetyl-CoA => acetate (M00579)
